Glycolysis / Gluconeogenesis in Haemonchus contortus
Subsystem of Haecon_GEMv09 (haecon-GEM), a genome-scale metabolic model of Haemonchus contortus. It holds 36 reactions and 38 genes.

1. ethanol:NAD+ oxidoreductase, EC 1.1.1.1, 1.1.1.71
   ethanol + NAD+ → acetaldehyde + H+ + NADH  (cytosol)
   Genes: V3C99_015227 or V3C99_016776

2. Acetaldehyde:NADP+ oxidoreductase, EC 1.2.1.5
   acetaldehyde + H2O + NADP+ → acetate + 2 H+ + NADPH  (cytosol)
   Genes: V3C99_016653

3. Acetate:CoA ligase (AMP-forming), EC 6.2.1.1
   acetate + ATP + CoA → acetyl-CoA + AMP + PPi  (cytosol)
   Genes: V3C99_001327

4. ATP:acetate adenylyltransferase, EC 6.2.1.1
   acetate + ATP + H+ → acetyl adenylate + PPi  (cytosol)
   Genes: V3C99_001327

5. acetyl adenylate:CoA acetyltransferase, EC 6.2.1.1
   acetyl adenylate + CoA → acetyl-CoA + AMP + H+  (cytosol)
   Genes: V3C99_001327

6. Ethanol:NADP+ oxidoreductase, EC 1.1.1.2
   ethanol + NADP+ → acetaldehyde + H+ + NADPH  (cytosol)
   Genes: V3C99_000626

7. (S)-Lactate:NAD+ oxidoreductase, EC 1.1.1.27
   H+ + NADH + pyruvate ⇌ L-lactate + NAD+  (peroxisome)
   Genes: V3C99_013570

8. Acetaldehyde:NAD+ oxidoreductase, EC 1.2.1.3
   acetaldehyde + H2O + NAD+ → acetate + 2 H+ + NADH  (mitochondria)
   Genes: V3C99_000187 or V3C99_001712 or V3C99_013685 or V3C99_013686 or V3C99_016653

9. 2-phospho-D-glycerate hydro-lyase (phosphoenolpyruvate-forming), EC 4.2.1.11
   2-phospho-D-glycerate ⇌ H2O + PEP  (cytosol)
   Genes: V3C99_011208

10. ATP:pyruvate 2-O-phosphotransferase, EC 2.7.1.40
   ADP + H+ + PEP → ATP + pyruvate  (cytosol)
   Genes: V3C99_004974

11. (S)-Lactate:NAD+ oxidoreductase, EC 1.1.1.27
   H+ + NADH + pyruvate ⇌ L-lactate + NAD+  (cytosol)
   Genes: V3C99_013570

12. ATP:3-phospho-D-glycerate 1-phosphotransferase, EC 2.7.2.3
   1,3-bisphospho-D-glycerate + ADP ⇌ 3-phospho-D-glycerate + ATP  (cytosol)
   Genes: V3C99_018840 or V3C99_018966 or V3C99_018967

13. D-glyceraldehyde-3-phosphate:NAD+ oxidoreductase (phosphorylating), EC 1.2.1.12
   1,3-bisphospho-D-glycerate + H+ + NADH ⇌ D-glyceraldehyde 3-phosphate + NAD+ + Pi  (cytosol)
   Genes: V3C99_010571

14. D-fructose-1,6-bisphosphate D-glyceraldehyde-3-phosphate-lyase (glycerone-phosphate-forming), EC 4.1.2.13
   DHAP + D-glyceraldehyde 3-phosphate ⇌ fructose-1,6-bisphosphate  (cytosol)
   Genes: V3C99_002102 or V3C99_002103

15. D-Fructose-1,6-bisphosphate 1-phosphohydrolase, EC 3.1.3.11
   fructose-1,6-bisphosphate + H2O → fructose-6-phosphate + Pi  (cytosol)
   Genes: V3C99_017303 or V3C99_017304

16. ATP:D-fructose-6-phosphate 1-phosphotransferase, EC 2.7.1.11
   ATP + fructose-6-phosphate → ADP + fructose-1,6-bisphosphate + H+  (cytosol)
   Genes: V3C99_017204

17. UTP:D-fructose-6-phosphate 1-phosphotransferase, EC 2.7.1.11
   fructose-6-phosphate + UTP → fructose-1,6-bisphosphate + H+ + UDP  (cytosol)
   Genes: V3C99_017204

18. D-glucose-6-phosphate aldose-ketose-isomerase, EC 5.3.1.9
   fructose-6-phosphate ⇌ glucose-6-phosphate  (cytosol)
   Genes: V3C99_004334

19. alpha-D-glucose 1,6-phosphomutase, EC 5.4.2.2, 5.4.2.5, 5.4.2.6, 5.2.2.2
   glucose-1-phosphate ⇌ glucose-6-phosphate  (cytosol)
   Genes: V3C99_000120 or V3C99_013265

20. D-glyceraldehyde-3-phosphate aldose-ketose-isomerase, EC 5.3.1.1
   DHAP ⇌ D-glyceraldehyde 3-phosphate  (cytosol)
   Genes: V3C99_012447

21. MAR08360, EC 1.11.1.6
   ethanol + H2O2 → acetaldehyde + 2 H2O  (peroxisome)
   Genes: V3C99_013368 or V3C99_013370 or V3C99_013371

22. MAR08757
   ethanol + H+ + NADPH + O2 → acetaldehyde + 2 H2O + NADP+  (cytosol)
   Genes: V3C99_015041 or V3C99_015153

23. Glycerol-3-Phosphate Dehydrogenase (FAD), Mitochondrial, EC 1.1.5.3, 1.1.99.5
   FAD [mitochondria] + sn-glycerol-3-phosphate [cytosol] → DHAP [cytosol] + FADH2 [mitochondria]
   Genes: V3C99_003658

24. sedoheptulose 1,7-bisphosphate D-glyceraldehyde-3-phosphate-lyase, EC 4.1.2.13
   DHAP + erythrose-4-phosphate → sedoheptulose-1,7-bisphosphate  (cytosol)
   Genes: V3C99_002102 or V3C99_002103

25. MAR20035, EC 5.1.3.3
   alpha-D-glucose → beta-D-glucose  (nucleus)
   Genes: V3C99_015326

26. MAR20036, EC 5.1.3.3
   alpha-D-glucose → beta-D-glucose  (cytosol)
   Genes: V3C99_015326

27. D-glucose 1-epimerase, EC 5.1.3.3
   beta-D-glucose ⇌ glucose  (cytosol)
   Genes: V3C99_015326

28. ATP:D-glucose 6-phosphotransferase, EC 2.7.1.1, 2.7.1.2, 2.7.1.147
   ATP + glucose → ADP + glucose-6-phosphate + H+  (cytosol)
   Genes: V3C99_005245

29. ADP:D-glucose 6-phosphotransferase, EC 2.7.1.147
   ADP + glucose → AMP + glucose-6-phosphate + H+  (cytosol)
   Genes: V3C99_012065

30. MAR20037, EC 1.2.1.3, 1.2.1.5
   H2O + NADP+ + octanal → 2 H+ + NADPH + octanoic acid  (cytosol)
   Genes: V3C99_016653

31. MAR20040, EC 1.2.1.3, 1.2.1.5
   H2O + NADP+ + hexanal → 2 H+ + hexanoic acid + NADPH  (cytosol)
   Genes: V3C99_016653

32. MAR20041
   4-hydroxy-2-nonenal + H2O + NADP+ → 2 H+ + NADPH + (E)-4-hydroxynon-2-enoate  (cytosol)
   Genes: V3C99_016653

33. MAR20042, EC 1.2.1.5
   H2O + NADP+ + (2E)-octenal → 2 H+ + NADPH + (2E)-octenoate  (cytosol)
   Genes: V3C99_016653

34. MAR20043
   H2O + NAD+ + (2E)-octenal → 2 H+ + NADH + (2E)-octenoate  (cytosol)
   Genes: V3C99_016653

35. MAR20069
   2-(alpha-hydroxyethyl)thiamine-diphosphate + lipoamide → S-acetyldihydrolipoamide + thiamin-PP  (mitochondria)
   Genes: V3C99_008217 and V3C99_013633 and V3C99_015236

36. acetyl-CoA:enzyme N6-(dihydrolipoyl)lysine S-acetyltransferase, EC 2.3.1.12
   CoA + S-acetyldihydrolipoamide → acetyl-CoA + dihydrolipoamide  (mitochondria)
   Genes: V3C99_009783 and V3C99_015236